Quorum sensing - Saccharolobus islandicus REY15A
KEGG pathway sir02024
Organism: Saccharolobus islandicus REY15A (Prokaryotes > Archaea > Thermoproteota > Saccharolobus)
Genes are placed on KEGG's reference pathway by orthology. The organism may not use every step.
Class: Cellular Processes > Cellular community - prokaryotes

## Genes
  SiRe_1191: anthranilate synthase component I [K01657; EC 4.1.3.27]
  SiRe_1190: glutamine amidotransferase of anthranilate synthase [K01658; EC 4.1.3.27]
  SiRe_0868: glycosyl transferase family 2 [K12990; EC 2.4.1.-]
  SiRe_0874: glycosyl transferase family 2 [K12990; EC 2.4.1.-]
  SiRe_2349: hypothetical protein [K01997]
  SiRe_2350: inner-membrane translocator [K01998]
  SiRe_0574: beta-lactamase domain protein [K13075; EC 3.1.1.81]
  SiRe_1630: AMP-dependent synthetase and ligase [K01897; EC 6.2.1.3]
  SiRe_2181: AMP-dependent synthetase and ligase [K01897; EC 6.2.1.3]
  SiRe_0418: conserved hypothetical protein [K02035]
  SiRe_2190: maltose binding protein [K02035]
  SiRe_2199: oligopeptide binding protein [K02035]
  SiRe_2281: extracellular solute-binding protein family 5 [K02035]
  SiRe_2537: cellobiose binding protein [K02035]
  SiRe_0417: ABC-type dipeptide/oligopeptide/nickel transport system, permease [K02033]
  SiRe_2187: ABC-type dipeptide/oligopeptide/nickel transport system, permease, DppB [K02033]
  SiRe_2195: ABC-type dipeptide/oligopeptide/nickel transport system, permease, DppB [K02033]
  SiRe_2282: ABC-type dipeptide/oligopeptide/nickel transport system, permease, DppB [K02033]
  SiRe_2538: ABC-type dipeptide/oligopeptide/nickel transport system, permease, DppB [K02033]
  SiRe_2587: ABC-type dipeptide/oligopeptide/nickel transport system, permease [K02033]
  SiRe_0416: ABC-type dipeptide/oligopeptide/nickel transport system, permease [K02034]
  SiRe_2186: ABC-type dipeptide/oligopeptide/nickel transport system, permease, DppC [K02034]
  SiRe_2196: ABC-type dipeptide/oligopeptide/nickel transport system, permease, DppC [K02034]
  SiRe_2283: ABC-type dipeptide/oligopeptide/nickel transport system, permease, DppC [K02034]
  SiRe_2536: ABC-type dipeptide/oligopeptide/nickel transport systems, permease, DppC [K02034]
  SiRe_2588: ABC-type dipeptide/oligopeptide/nickel transport system, permease [K02034]
  SiRe_0415: oligopeptide/dipeptide ABC transporter, ATPase subunit [K02031]
  SiRe_2188: oligopeptide/dipeptide ABC transporter, ATPase subunit [K02031]
  SiRe_2197: oligopeptide/dipeptide ABC transporter, ATPase subunit [K02031]
  SiRe_2284: oligopeptide/dipeptide ABC transporter, ATPase subunit [K02031]
  SiRe_2535: oligopeptide/dipeptide ABC transporter, ATPase subunit [K02031]
  SiRe_2589: oligopeptide/dipeptide ABC transporter, ATPase subunit [K02031]
  SiRe_0414: oligopeptide/dipeptide ABC transporter, ATPase subunit [K02032]
  SiRe_2198: ABC transporter related protein [K02032]
  SiRe_2285: oligopeptide/dipeptide ABC transporter, ATPase subunit [K02032]
  SiRe_2534: oligopeptide/dipeptide ABC transporter, ATPase subunit [K02032]
  SiRe_2590: oligopeptide/dipeptide ABC transporter, ATPase subunit [K02032]
  SiRe_1311: SecY protein [K03076]
  SiRe_1654: signal recognition particle-docking protein FtsY [K03110]
  SiRe_1115: GTP-binding signal recognition particle SRP54 G-domain protein [K03106; EC 3.6.5.4]
